A KEGG organism pathway
Organism: Rhodanobacter glycinis (Prokaryotes > Bacteria > other Gammaproteobacteria > Rhodanobacter)
Projected from a reference pathway through KEGG orthologs, so not all of it need apply to this organism.
Only part of this genome's gene assignments is listed here.

[Genes]
- sbcB (CS053_11090): exodeoxyribonuclease I [K01141; EC 3.1.11.1]
- ligA (CS053_11115): NAD-dependent DNA ligase LigA [K01972; EC 6.5.1.2]
- ligB (CS053_17170): NAD-dependent DNA ligase LigB [K01972; EC 6.5.1.2]
- dnaE (CS053_13340): DNA polymerase III subunit alpha [K02337; EC 2.7.7.7]
- dnaN (CS053_00580): DNA polymerase III subunit beta [K02338; EC 2.7.7.7]
- CS053_14645: DNA polymerase III subunit chi [K02339; EC 2.7.7.7]
- holA (CS053_05770): DNA polymerase III subunit delta [K02340; EC 2.7.7.7]
- holB (CS053_09195): DNA polymerase III subunit delta' [K02341; EC 2.7.7.7]
- CS053_01720: 3'-5' exonuclease [K02342; EC 2.7.7.7]
- dnaQ (CS053_10635): DNA polymerase III subunit epsilon [K02342; EC 2.7.7.7]
- CS053_09080: DNA polymerase III subunit gamma/tau [K02343; EC 2.7.7.7]
- ssb (CS053_16180): single-stranded DNA-binding protein [K03111]
- mutS (CS053_07395): DNA mismatch repair protein MutS [K03555]
- mutL (CS053_07600): DNA mismatch repair endonuclease MutL [K03572]
- CS053_11795: exodeoxyribonuclease VII large subunit [K03601; EC 3.1.11.6]
- CS053_13360: exodeoxyribonuclease VII small subunit [K03602; EC 3.1.11.6]
- CS053_16980: ATP-dependent DNA helicase [K03657; EC 5.6.2.4]
- recJ (CS053_11640): single-stranded-DNA-specific exonuclease RecJ [K07462; EC 3.1.-.-]

The pathway described above: Mismatch repair - Rhodanobacter glycinis
KEGG pathway rgl03430
Class: Genetic Information Processing > Replication and repair
